Organism: Brassica rapa
Source: MapMan bin assignment (PLAZA 5.0)

Plastocyanin copper-protein (4):
BraA07t29309Z, BraA08t34878Z, BraA07t31695Z, BraA06t24747Z

Cytochrome hemoprotein (1):
BraA02t07911Z

MapMan bin: Photosynthesis > photophosphorylation > Cytb6/f to PS-I electron carriers
Identifier: 1.1.3
Parent bin: Photosynthesis > photophosphorylation
Child terms with annotated genes: Photosynthesis > photophosphorylation > Cytb6/f to PS-I electron carriers > plastocyanin copper-protein (PetE) (4); Photosynthesis > photophosphorylation > Cytb6/f to PS-I electron carriers > cytochrome hemoprotein (Cytc6a) (1)
